Valine, leucine, and isoleucine metabolism in Desulfovibrio piger ATCC 29098
Subsystem of AGORA2 Desulfovibrio piger ATCC 29098, a genome-scale metabolic model of Desulfovibrio piger ATCC 29098, version 2.01. It holds 22 reactions and 12 genes.

reaction | equation | compartment | EC | gene rule | PMID
dihydroxy-acid dehydratase (2,3-dihydroxy-3-methylbutanoate) | (R)-2,3-Dihydroxy-3-methylbutanoate → 3-methyl-2-oxobutanoate + H2O | cytosol | 4.2.1.9 | 411464.8.2200.peg | -
3-methyl-2-oxobutanoate synthase | 3-Carboxy-3-hydroxy-4-methylpentanoate + CoA + H+ ⇌ 3-methyl-2-oxobutanoate + Acetyl-CoA + H2O | cytosol | 2.3.3.13, 4.1.3.12 | 411464.8.2311.peg | -
Valine Transaminase | 2-Oxoglutarate + L-valine ⇌ 3-methyl-2-oxobutanoate + L-glutamate | cytosol | 2.6.1.42, 2.6.1.6 | 411464.8.1792_18.peg | -
Isoleucine Transaminase | 2-Oxoglutarate + L-isoleucine ⇌ 3-methyl-2-oxopentanoate + L-glutamate | cytosol | 2.6.1.42 | 411464.8.1792_18.peg | -
Leucine Transaminase | 2-Oxoglutarate + L-leucine ⇌ 4-methyl-2-oxopentanoate + L-glutamate | cytosol | 2.6.1.42, 2.6.1.6, 2.6.1.67 | 411464.8.1792_18.peg | -
(2R,3S)-3-methylmalate:NAD+ oxidoreductase | D-erythro-3-Methylmalate + NAD+ → 2-Oxobutanoate + CO2 + NADH | cytosol | - | 411464.8.2314.peg | -
(S)-2-Aceto-2-hydroxybutanoate pyruvate-lyase (carboxylating) | 2-Oxobutanoate + Hydroxy ethyl Thiamin diphosphate ⇌ (S)-2-Aceto-2-hydroxybutanoate + Thiamine diphosphate | cytosol | 2.2.1.6 | 411464.8.1190_6.peg or 411464.8.1191_7.peg | -
(S)-2-Aceto-2-hydroxybutanoate isomerase | (S)-2-Aceto-2-hydroxybutanoate ⇌ (R)-3-Hydroxy-3-methyl-2-oxopentanoate | cytosol | 1.1.1.86, 5.4.99.3 | 411464.8.peg.1192 | -
(R)-2,3-Dihydroxy-3-methylpentanoate:NADP+ oxidoreductase | (R)-2,3-Dihydroxy-3-methylpentanoate + NADP+ ⇌ (R)-3-Hydroxy-3-methyl-2-oxopentanoate + H+ + NADPH | cytosol | 1.1.1.86 | 411464.8.peg.1192 | -
ketol-acid reductoisomerase (2-Acetolactate) | (S)-2-Aceto-2-hydroxybutanoate + H+ + NADPH ⇌ (R)-2,3-Dihydroxy-3-methylpentanoate + NADP+ | cytosol | 1.1.1.86 | 411464.8.1192.peg | -
Dihydroxy-acid dehydratase (2,3-dihydroxy-3-methylpentanoate) | (R)-2,3-Dihydroxy-3-methylpentanoate → 3-methyl-2-oxopentanoate + H2O | cytosol | 4.2.1.9 | 411464.8.2200.peg | -
pyruvatethiamin diphosphate acetaldehydetransferase | H+ + Pyruvate + Thiamine diphosphate → CO2 + Hydroxy ethyl Thiamin diphosphate | cytosol | 2.2.1.6 | 411464.8.peg.1190 and 411464.8.peg.1191 | -
2-Acetolactate pyruvate-lyase (carboxylating) | (S)-2-Acetolactate + Thiamine diphosphate ⇌ Hydroxy ethyl Thiamin diphosphate + Pyruvate | cytosol | 2.2.1.6 | 411464.8.1190_6.peg or 411464.8.1191_7.peg | -
3-isopropylmalate dehydrogenase (EC 1.1.1.85) | 3-Carboxy-2-hydroxy-4-methylpentanoate + NAD+ ⇌ 3-Carboxy-4-methyl-2-oxopentanoate + H+ + NADH | cytosol | 1.1.1.85 | 411464.8.2314.peg | -
2-Oxo-4-methyl-3-carboxypentanoate decarboxylation | 3-Carboxy-4-methyl-2-oxopentanoate + H+ → 4-methyl-2-oxopentanoate + CO2 | cytosol | 1.1.1.85 | - | -
3-isopropylmalate dehydratase | 3-Carboxy-2-hydroxy-4-methylpentanoate ⇌ 2-Isopropylmaleate + H2O | cytosol | 4.2.1.33 | 411464.8.2313_16.peg | -
2-isopropylmalate hydratase | 2-Isopropylmaleate + H2O ⇌ 3-Carboxy-3-hydroxy-4-methylpentanoate | cytosol | 4.2.1.33 | 411464.8.2313_16.peg | -
ketol-acid reductoisomerase (2,3-dihydroxy-3-methylbutanoate) | (R)-2,3-Dihydroxy-3-methylbutanoate + NADP+ ⇌ (S)-2-Acetolactate + H+ + NADPH | cytosol | 1.1.1.86 | 411464.8.1192.peg | -
(S)-2-Acetolactate isomerase | (S)-2-Acetolactate ⇌ 2-Oxo-3-hydroxyisovalerate | cytosol | 5.4.99.3, 1.1.1.86 | 411464.8.1192.peg | -
ketol-acid reductoisomerase (2,3-dihydroxy-3-methylbutanoate) | (R)-2,3-Dihydroxy-3-methylbutanoate + NADP+ ⇌ 2-Oxo-3-hydroxyisovalerate + H+ + NADPH | cytosol | 1.1.1.86 | 411464.8.1192.peg | -
methylmalonate-semialdehyde dehydrogenase | 2-methyl-3-oxopropanoate + CoA + NAD+ → CO2 + NADH + Propanoyl-CoA | cytosol | 1.2.1.27 | 411464.8.peg.1407 | -
methylmalonate-semialdehyde dehydrogenase (malonic semialdehyde) | CoA + 3-oxopropanoate + NAD+ → Acetyl-CoA + CO2 + NADH | cytosol | 1.2.1.27 | 411464.8.peg.1407 | -